mRNA surveillance pathway - Lucilia sericata (common green bottle fly)
KEGG pathway lsq03015
Organism: Lucilia sericata (common green bottle fly) (Eukaryotes > Animals > Insects > Diptera)
Projected from a reference pathway through KEGG orthologs, so not all of it need apply to this organism.
Class: Genetic Information Processing > Translation

Interactions and regulation (reference wiring, genes placed by orthology)
* Cbp80 binds Cbp20 and Upf1.
* Cpsf5 binds Cpsf6.
* cbc binds 119608274 [PCF11].
* The complex of Fip1 + Cpsf73 + CPSF2 + CPSF1 + Clp binds the complex of Wdr33 + Wdr82 + 119601065 [PPP1C]/Pp1alpha-96A/Pp1-87B + Ssu72.
* sbr binds Nxt1.
* Sym binds the complex of CstF50 + CstF64 + su(f).
* Rbp6 group (Rbp6, Rbp4, Rb97D, Hrb27C, msi) binds pAbp.
* eRF1/119601455 [ETF1] binds the complex of Upf1 + Upf2 + 119613051 [UPF3]/119614907 [UPF3].
* The complex of Upf1 + Upf2 + 119613051 [UPF3]/119614907 [UPF3] binds eRF3.
* eRF3 binds pAbp.
* nonC binds mts group (mts, tws, wrd, wdb, Pp2A-29B, 119600835 [PPP2R3], 119604993 [PPP2R3]).
* nonC activates Upf1 by phosphorylation and binding.
* mts group binds Smg5 and Smg6.
* Smg5 binds Upf1.
* Smg6 binds Upf1.
* HBS1 binds pelo.

Genes
* Cbp80 (119607878): nuclear cap-binding protein subunit 1 [K12882]
* Cbp20 (119600333): nuclear cap-binding protein subunit 2 [K12883]
* 119613051: LOW QUALITY PROTEIN: regulator of nonsense transcripts 3B-like [K14328]
* 119614907: LOW QUALITY PROTEIN: regulator of nonsense transcripts 3B-like [K14328]
* tsu (119606040): RNA-binding protein 8A [K12876]
* mago (119609616): protein mago nashi [K12877]
* 119614971: protein mago nashi [K12877]
* 119614974: protein mago nashi [K12877]
* 119614980: protein mago nashi [K12877]
* 119615085: protein mago nashi [K12877]
* btz (119600896): putative uncharacterized protein DDB_G0271606 [K14323]
* 119601568: putative uncharacterized protein DDB_G0271606 [K14323]
* 119610510: eukaryotic initiation factor 4A-III [K13025; EC 5.6.2.7]
* 119610512: eukaryotic initiation factor 4A-III [K13025; EC 5.6.2.7]
* Bin1 (119604847): histone deacetylase complex subunit SAP18 [K14324]
* Acn (119606720): apoptotic chromatin condensation inducer in the nucleus [K12875]
* RnpS1 (119600344): RNA-binding protein with serine-rich domain 1 [K14325]
* Ref1 (119600540): THO complex subunit 4 isoform X1 [K12881]
* Dbp80 (119601473): DEAD-box helicase Dbp80 [K18655; EC 5.6.2.7]
* Gle1 (119607638): nucleoporin Gle1 [K18723]
* sbr (119606555): LOW QUALITY PROTEIN: nuclear RNA export factor 1 [K14284]
* Nxt1 (119609910): NTF2-related export protein [K14285]
* Hel25E (119600406): ATP-dependent RNA helicase WM6 [K12812; EC 5.6.2.7]
* Pym (119605777): partner of Y14 and mago [K14294]
* Srrm1 (119608511): serine/arginine repetitive matrix protein 1 [K13171]
* mRNA-cap (119607078): mRNA-capping enzyme [K13917; EC 2.7.7.50, 3.6.1.74]
* Rnmt (119600575): mRNA cap guanine-N7 methyltransferase [K00565; EC 2.1.1.56]
* caz (119599883): RNA-binding protein cabeza [K13098]
* TBPH (119600689): TAR DNA-binding protein 43 [K23600]
* Pabp2 (119609087): polyadenylate-binding protein 2 isoform X1 [K14396]
* Cpsf5 (119606323): LOW QUALITY PROTEIN: cleavage and polyadenylation specificity factor subunit 5 [K14397]
* Cpsf6 (119604906): cleavage and polyadenylation specificity factor subunit 6 isoform X1 [K14398]
* hrg (119605084): poly(A) polymerase type 3 [K14376; EC 2.7.7.19]
* cbc (119613783): protein CLP1 homolog [K14399; EC 2.7.1.78]
* 119608274: LOW QUALITY PROTEIN: uncharacterized protein LOC119608274 [K14400]
* CPSF1 (119600123): cleavage and polyadenylation specificity factor subunit 1 [K14401]
* CPSF2 (119611158): probable cleavage and polyadenylation specificity factor subunit 2 [K14402]
* Cpsf73 (119600360): cleavage and polyadenylation specificity factor 73 [K14403; EC 3.1.27.-]
* Clp (119611676): cleavage and polyadenylation specificity factor subunit 4 [K14404]
* Fip1 (119601510): pre-mRNA 3'-end-processing factor FIP1 [K14405]
* Wdr33 (119608127): pre-mRNA 3' end processing protein WDR33 [K15542]
* Wdr82 (119600798): WD repeat-containing protein 82 [K14962]
* 119601065: LOW QUALITY PROTEIN: serine/threonine-protein phosphatase beta isoform-like [K06269; EC 3.1.3.16]
* Pp1alpha-96A (119601542): serine/threonine-protein phosphatase alpha-1 isoform [K06269; EC 3.1.3.16]
* Pp1-87B (119609185): serine/threonine-protein phosphatase alpha-2 isoform [K06269; EC 3.1.3.16]
* Ssu72 (119606416): RNA polymerase II subunit A C-terminal domain phosphatase SSU72 isoform X1 [K15544; EC 3.1.3.16]
* CstF50 (119604064): LOW QUALITY PROTEIN: cleavage stimulation factor subunit 1 [K14406]
* CstF64 (119600361): cleavage stimulation factor subunit 2 [K14407]
* su(f) (119605394): protein suppressor of forked [K14408]
* Sym (119609223): symplekin [K06100]
* Rbp6 (119600399): RNA-binding protein Musashi homolog Rbp6 isoform X1 [K14411]
* Rbp4 (119602520): ribonucleoprotein RB97D isoform X1 [K14411]
* Rb97D (119603268): ribonucleoprotein RB97D [K14411]
* Hrb27C (119606728): heterogeneous nuclear ribonucleoprotein 27C [K14411]
* msi (119608249): AF4/FMR2 family member lilli isoform X1 [K14411]
* pAbp (119600610): polyadenylate-binding protein [K13126]
* 119601455: eukaryotic peptide chain release factor subunit 1-like [K03265]
* eRF1 (119601814): eukaryotic peptide chain release factor subunit 1 isoform X1 [K03265]
* eRF3 (119603796): eukaryotic peptide chain release factor GTP-binding subunit ERF3A isoform X1 [K03267]
* Upf1 (119606047): regulator of nonsense transcripts 1 homolog [K14326; EC 5.6.2.5, 5.6.2.3]
* Upf2 (119601022): regulator of nonsense transcripts 2 [K14327]
* nonC (119613042): serine/threonine-protein kinase Smg1 [K08873; EC 2.7.11.1]
* Smg5 (119616306): LOW QUALITY PROTEIN: protein SMG5 [K11125]
* Smg6 (119609922): telomerase-binding protein EST1A [K11124; EC 3.1.-.-]
* mts (119607042): serine/threonine-protein phosphatase PP2A [K04382; EC 3.1.3.16]
* Pp2A-29B (119613764): serine/threonine-protein phosphatase PP2A 65 kDa regulatory subunit isoform X1 [K03456]
* tws (119610938): protein phosphatase PP2A 55 kDa regulatory subunit isoform X1 [K04354]
* 119600835: uncharacterized protein LOC119600835 [K11583]
* 119604993: serine/threonine-protein phosphatase 2A regulatory subunit B'' subunit gamma-like isoform X1 [K11583]
* wrd (119600338): serine/threonine-protein phosphatase 2A 56 kDa regulatory subunit delta isoform isoform X1 [K11584]
* wdb (119602273): serine/threonine-protein phosphatase 2A 56 kDa regulatory subunit epsilon isoform [K11584]
* HBS1 (119606775): HBS1-like protein [K14416]
* pelo (119607135): protein pelota [K06965]
